# Protein translocation > nucleus > nucleocytoplasmic transport > nuclear pore complex (NPC) > outer ring > scaffold nucleoporin (NUP96/MOS3)

Organism: Eragrostis curvula
Source: MapMan bin assignment (PLAZA 5.0)

Genes assigned to this bin (1):
- EJB05_07869

Identifier: 23.5.1.1.1.4
Parent bin: Protein translocation > nucleus > nucleocytoplasmic transport > nuclear pore complex (NPC) > outer ring
